A KEGG organism pathway
Organism: Mauremys reevesii (Reeves's turtle) (Eukaryotes > Animals > Reptiles > Testudines)
Genes are placed on KEGG's reference pathway by orthology. The organism may not use every step.

[Genes]
- POLE (120386160): DNA polymerase epsilon subunit 1 [K02324; EC 2.7.7.7]
- POLE2 (120403645): DNA polymerase epsilon subunit 2 [K02325; EC 2.7.7.7]
- POLE3 (120386844): DNA polymerase epsilon subunit 3 [K02326; EC 2.7.7.7]
- POLD1 (120388246): DNA polymerase delta subunit 1 [K02327; EC 2.7.7.7]
- POLD2 (120397767): DNA polymerase delta subunit 2 [K02328]
- POLB (120397040): DNA polymerase beta [K02330; EC 2.7.7.7, 4.2.99.-]
- POLG (120373457): DNA polymerase gamma 1 [K02332; EC 2.7.7.7]
- POLG2 (120384086): DNA polymerase gamma 2 [K02333]
- POLD3 (120393849): DNA polymerase delta subunit 3 isoform X1 [K03504]
- POLD4 (120393435): DNA polymerase delta subunit 4 [K03505]
- POLE4 (120391728): DNA polymerase epsilon subunit 4 [K03506; EC 2.7.7.7]
- POLL (120409339): DNA polymerase lambda [K03512; EC 2.7.7.7, 4.2.99.-]
- MUTYH (120370207): A/G-specific adenine glycosylase [K03575; EC 3.2.2.31]
- UNG (120386391): uracil-DNA glycosylase [K03648; EC 3.2.2.27]
- MPG (120373793): DNA-3-methyladenine glycosylase [K03652; EC 3.2.2.21]
- OGG1 (120409221): N-glycosylase/DNA lyase [K03660; EC 3.2.2.-, 4.2.99.18]
- LOC120396466 (120396466): flap endonuclease 1-like [K04799; EC 3.1.-.-]
- FEN1 (120405219): flap endonuclease 1 [K04799; EC 3.1.-.-]
- PCNA (120399659): proliferating cell nuclear antigen [K04802]
- PARG (120368934): poly(ADP-ribose) glycohydrolase [K07759; EC 3.2.1.143]
- PNKP (120388387): bifunctional polynucleotide phosphatase/kinase [K08073; EC 3.1.3.32, 2.7.1.78]
- NEIL1 (120374100): endonuclease VIII-like 1 [K10567; EC 3.2.2.-, 4.2.99.18]
- NEIL2 (120401039): endonuclease VIII-like 2 [K10568; EC 3.2.2.-, 4.2.99.18]
- NEIL3 (120406418): endonuclease VIII-like 3 [K10569; EC 3.2.2.-, 4.2.99.18]
- LIG1 (120388083): DNA ligase 1 [K10747; EC 6.5.1.1, 6.5.1.6, 6.5.1.7]
- RFC1 (120406027): replication factor C subunit 1 [K10754]
- RFC4 (120371846): replication factor C subunit 2/4 [K10755]
- RFC2 (120387227): replication factor C subunit 2/4 [K10755]
- RFC5 (120386184): replication factor C subunit 3/5 [K10756]
- RFC3 (120400867): replication factor C subunit 3/5 [K10756]
- APEX1 (120380994): AP endonuclease 1 [K10771; EC 3.1.11.2]
- NTHL1 (120373819): endonuclease III [K10773; EC 3.2.2.-, 4.2.99.18]
- LIG3 (120387093): DNA ligase 3 [K10776; EC 6.5.1.1]
- PARP3 (120369168): protein mono-ADP-ribosyltransferase PARP3 [K10798; EC 2.4.2.-]
- PARP4 (120399119): protein mono-ADP-ribosyltransferase PARP4 isoform X1 [K10798; EC 2.4.2.-]
- SMUG1 (120391371): single-strand selective monofunctional uracil DNA glycosylase [K10800; EC 3.2.2.-]
- MBD4 (120409564): methyl-CpG-binding domain protein 4 [K10801; EC 3.2.2.-]
- HMGB1 (120404875): high mobility group protein B1 isoform X1 [K10802]
- XRCC1 (120390756): DNA-repair protein XRCC1 [K10803]
- XNDC1N (120396051): DNA-repair protein XRCC1 [K10803]
- TDP1 (120403667): tyrosyl-DNA phosphodiesterase 1 [K10862; EC 3.1.4.-]
- LOC120393934 (120393934): aprataxin [K10863; EC 3.6.1.70, 3.6.1.71, 3.6.1.72]
- LOC120407752 (120407752): aprataxin [K10863; EC 3.6.1.70, 3.6.1.71, 3.6.1.72]
- ADPRS (120389227): poly(ADP-ribose) glycohydrolase ARH3 [K11687; EC 3.2.1.143]
- TDG (120384328): thymine-DNA glycosylase [K20813; EC 3.2.2.29]
- PARP1 (120401815): poly [ADP-ribose] polymerase 1 [K24070; EC 2.4.2.30]
- PARP2 (120379703): poly [ADP-ribose] polymerase 2 isoform X1 [K28005; EC 2.4.2.30]

This pathway is Base excision repair - Mauremys reevesii (Reeves's turtle).
KEGG pathway mrv03410
Class: Genetic Information Processing > Replication and repair
